Organism: Rattus norvegicus (translated from human by orthology)

Regulation collected from pathway and interaction resources:
- Rara acts on [this gene product] [SPIKE; PMID 16081280]
- Epas1 regulates transcription of [this gene product] [PAZAR; PMID 20061373]
- Rara induces transcription of [this gene product] [PAZAR, RegNetwork, TFactS, TRED, DoRothEA confidence A; PMID 9636177]
- Tfap2a represses transcription of [this gene product] [ENCODE-distal, ExTRI, RegNetwork, TRED, TRRUST, DoRothEA confidence A; PMID 8759021]
- Transcription factors without a cited paper, each induces transcription of [this gene product]: Sp1 [TFactS]

Target: Hoxa4
Identifier: E9PT77